Organism: Sphingomonas prati. Proteins placed by automatic annotation (unreviewed entries).

Member: acyl phosphate:glycerol-3-phosphate acyltransferase (EC 2.3.1.275). Genes: plsY (FHS99_000091, A0A7W9BPD5)
  an acyl phosphate + sn-glycerol 3-phosphate = a 1-acyl-sn-glycero-3-phosphate + phosphate [RHEA:34075]
Member: phosphate acyltransferase (EC 2.3.1.274). Genes: plsX (FHS99_001345, A0A7W9F0X8)
  a fatty acyl-[ACP] + phosphate = an acyl phosphate + holo-[ACP] [RHEA:42292]

Pathway: phospholipid metabolism (lipid metabolism) in Sphingomonas prati.
